# Hepatitis C - Perognathus longimembris pacificus (Pacific pocket mouse)
KEGG pathway plop05160
Organism: Perognathus longimembris pacificus (Pacific pocket mouse) (Eukaryotes > Animals > Mammals > Rodents)
Genes are placed on KEGG's reference pathway by orthology. The organism may not use every step.
Class: Human Diseases > Infectious disease: viral

[Interactions and regulation (reference wiring, genes placed by orthology)]
2-5A activates 125347736 [OAS] and Rnasel.
Rigi activates Mavs.
Mavs indirectly activates Chuk/Ikbkb/Ikbkg.
Mavs binds Traf3.
Traf3 indirectly activates the complex of Tbk1 + Ikbke.
The complex of Tbk1 + Ikbke activates Irf3/Irf7 by phosphorylation.
Irf3/Irf7 induces expression of Ifnb1 group (Ifnb1, 125352688 [IFNA], 125352696 [IFNA], 125352709 [IFNA], 125355685 [IFNA], 125355696 [IFNA], 125355728 [IFNA], 125355740 [IFNA], 125355751 [IFNA]), Ifng and Tnf.
Chuk/Ikbkb/Ikbkg phosphorylates Nfkbia.
Nfkb1/Rela dissociates from Nfkbia.
Nfkb1/Rela induces expression of Tnf.
Eif2ak2 activates 125346297 [IFIT1] and Eif2s1.
Eif2ak2 activates Chuk/Ikbkb/Ikbkg by phosphorylation.
125346297 [IFIT1] inhibits Eif3e.
Tlr3 activates Ticam1.
Ticam1 activates Traf3 and the complex of Traf6 + Ripk1.
Ifnb1 group activates the complex of Ifnar1 + Ifnar2.
The complex of Ifnar1 + Ifnar2 binds Jak1/Tyk2.
Jak1/Tyk2 activates Stat1/Stat2 by phosphorylation.
Stat1/Stat2 binds Irf9.
Irf9 induces expression of 125347736 [OAS], Eif2ak2, 125346297 [IFIT1], Irf7, Mx1 and Rsad2.
Socs3 inhibits Stat1/Stat2.
Egf activates Egfr.
Egfr binds Grb2.
Grb2 binds Sos1/Sos2.
Sos1/Sos2 activates Hras/Kras/Nras.
Hras/Kras/Nras activates Braf/Raf1/Araf.
Braf/Raf1/Araf activates Map2k1/Map2k2.
Map2k1/Map2k2 activates Mapk3/Mapk1 by phosphorylation.
Pik3r2 group (Pik3r2, Pik3r3, Pik3r1, Pik3cb, Pik3ca, Pik3cd) activates Phosphatidylinositol-3,4,5-trisphosphate.
Phosphatidylinositol-3,4,5-trisphosphate activates Akt2 group (Akt2, Akt3, Akt1, 125363440 [AKT]) by phosphorylation.
Akt2 group inhibits Gsk3b, Bad and Cdkn1a by phosphorylation.
Gsk3b inhibits Ctnnb1.
Ppp2r1a group (Ppp2r1a, Ppp2r1b, Ppp2r2a, Ppp2r2b, Ppp2r2d, Ppp2r2c, Ppp2cb, Ppp2ca) indirectly inhibits Stat1/Stat2.
Pias1 inhibits Stat1/Stat2.
Ywhab group (Ywhab, Ywhaq, Ywhaz, Ywhae, Ywhah, Ywhag, 125356548 [YWHAB_Q_Z], 125344870 [YWHAE], 125345592 [YWHAE], 125345599 [YWHAE], 125366748 [YWHAE], 125367231 [YWHAE]) inhibits Braf/Raf1/Araf.
Tradd activates Traf2 and Fadd.
Traf2 indirectly activates Chuk/Ikbkb/Ikbkg.
Chuk/Ikbkb/Ikbkg activates Nfkbia.
Fadd activates Casp8.
Casp8 activates Bid and Casp3.
Bid activates Bax and Bak1.
Bak1 activates 125340682 [CYC] group (125340682 [CYC], 125342686 [CYC], 125343758 [CYC], 125343937 [CYC], 125346485 [CYC], 125346688 [CYC], 125346809 [CYC], 125346839 [CYC], 125349968 [CYC], 125350033 [CYC], 125352267 [CYC], 125353077 [CYC], 125353474 [CYC], 125357681 [CYC], 125363102 [CYC], 125363274 [CYC], 125365590 [CYC], 125366846 [CYC]).
125340682 [CYC] group activates Casp9.
Casp9 activates Casp3.
Bax activates 125340682 [CYC] group.
Tp53 induces expression of Cdkn1a.
Cdkn1a inhibits Cdk2/Cdk4/Cdk6.
Cdk2/Cdk4/Cdk6 activates Rb1.
Rb1 dissociates from E2f1/E2f2/E2f3.
Psme3 activates the complex of Rxra + Nr1h3.
The complex of Rxra + Nr1h3 induces expression of Ccnd1, Cdk4 and Myc.
The complex of Rxra + Ppara induces expression of Ccnd1, Cdk4 and Myc.
Faslg activates Fas.
Fas activates Fadd.
Cflar inhibits Casp8.
Apaf1 binds Casp9.

[Genes]
Pik3cb (125342393): phosphatidylinositol 4,5-bisphosphate 3-kinase catalytic subunit beta isoform [K00922; EC 2.7.1.153]
Pik3ca (125351954): phosphatidylinositol 4,5-bisphosphate 3-kinase catalytic subunit alpha isoform [K00922; EC 2.7.1.153]
Pik3cd (125354550): LOW QUALITY PROTEIN: phosphatidylinositol 4,5-bisphosphate 3-kinase catalytic subunit delta isoform [K00922; EC 2.7.1.153]
Rnasel (125359656): ribonuclease L [K01165]
Apaf1 (125359761): apoptotic protease-activating factor 1 isoform X1 [K02084]
Cdk4 (125362060): cyclin-dependent kinase 4 [K02089; EC 2.7.11.22]
Cdk6 (125347003): cyclin-dependent kinase 6 [K02091; EC 2.7.11.22]
Ctnnb1 (125342497): catenin beta-1 [K02105]
Bad (125362685): bcl2-associated agonist of cell death isoform X1 [K02158]
Bax (125338870): apoptosis regulator BAX [K02159]
Casp3 (125339355): caspase-3 isoform X1 [K02187; EC 3.4.22.56]
Cdk2 (125363256): cyclin-dependent kinase 2 isoform X1 [K02206; EC 2.7.11.22]
Fadd (125361339): FAS-associated death domain protein [K02373]
Nfkb1 (125341680): nuclear factor NF-kappa-B p105 subunit isoform X1 [K02580]
Pik3r2 (125348916): phosphatidylinositol 3-kinase regulatory subunit beta [K02649]
Pik3r3 (125355095): phosphatidylinositol 3-kinase regulatory subunit gamma [K02649]
Pik3r1 (125367817): phosphatidylinositol 3-kinase regulatory subunit alpha isoform X1 [K02649]
Hras (125362333): GTPase HRas isoform X1 [K02833]
Ripk1 (125353067): receptor-interacting serine/threonine-protein kinase 1 isoform X1 [K02861; EC 2.7.11.1]
Gsk3b (125351736): glycogen synthase kinase-3 beta isoform X1 [K03083; EC 2.7.11.26]
Sos1 (125356532): son of sevenless homolog 1 isoform X1 [K03099]
Sos2 (125363420): son of sevenless homolog 2 isoform X1 [K03099]
Tnf (125352808): tumor necrosis factor [K03156]
Tradd (125358313): tumor necrosis factor receptor type 1-associated DEATH domain protein [K03171]
Traf2 (125351527): TNF receptor-associated factor 2 [K03173; EC 2.3.2.27]
Traf3 (125363299): TNF receptor-associated factor 3 [K03174]
Traf6 (125361532): TNF receptor-associated factor 6 [K03175; EC 2.3.2.27]
Eif2s1 (125363221): eukaryotic translation initiation factor 2 subunit 1 [K03237]
Eif3e (125360554): eukaryotic translation initiation factor 3 subunit E [K03250]
Ppp2r1a (125339058): serine/threonine-protein phosphatase 2A 65 kDa regulatory subunit A alpha isoform [K03456]
Ppp2r1b (125349569): serine/threonine-protein phosphatase 2A 65 kDa regulatory subunit A beta isoform [K03456]
Ppp2r2a (125339250): serine/threonine-protein phosphatase 2A 55 kDa regulatory subunit B alpha isoform isoform X1 [K04354]
Ppp2r2b (125340030): serine/threonine-protein phosphatase 2A 55 kDa regulatory subunit B beta isoform isoform X1 [K04354]
Ppp2r2d (125345937): serine/threonine-protein phosphatase 2A 55 kDa regulatory subunit B delta isoform isoform X1 [K04354]
Ppp2r2c (125364547): LOW QUALITY PROTEIN: protein phosphatase 2, regulatory subunit B, gamma [K04354]
Egf (125341585): pro-epidermal growth factor isoform X1 [K04357]
Egfr (125346757): epidermal growth factor receptor isoform X1 [K04361; EC 2.7.10.1]
Grb2 (125365698): growth factor receptor-bound protein 2 isoform X1 [K04364]
Braf (125347225): serine/threonine-protein kinase B-raf isoform X1 [K04365; EC 2.7.11.1]
Raf1 (125358819): RAF proto-oncogene serine/threonine-protein kinase isoform X1 [K04366; EC 2.7.11.1]
Map2k1 (125340362): dual specificity mitogen-activated protein kinase kinase 1 [K04368; EC 2.7.12.2]
Map2k2 (125348606): dual specificity mitogen-activated protein kinase kinase 2 [K04369; EC 2.7.12.2]
Mapk3 (125340801): mitogen-activated protein kinase 3 [K04371; EC 2.7.11.24]
Mapk1 (125349325): mitogen-activated protein kinase 1 [K04371; EC 2.7.11.24]
Myc (125360808): myc proto-oncogene protein [K04377]
Ppp2cb (125339471): serine/threonine-protein phosphatase 2A catalytic subunit beta isoform [K04382; EC 3.1.3.16]
Ppp2ca (125342175): serine/threonine-protein phosphatase 2A catalytic subunit alpha isoform [K04382; EC 3.1.3.16]
Faslg (125360260): tumor necrosis factor ligand superfamily member 6 [K04389]
Fas (125346313): tumor necrosis factor receptor superfamily member 6 [K04390]
Casp8 (125350403): caspase-8 [K04398; EC 3.4.22.61]
Casp9 (125354603): caspase-9 [K04399; EC 3.4.22.62]
Tp53 (125365886): cellular tumor antigen p53 [K04451]
Akt2 (125338979): RAC-beta serine/threonine-protein kinase [K04456; EC 2.7.11.1]
Akt3 (125359645): RAC-gamma serine/threonine-protein kinase isoform X1 [K04456; EC 2.7.11.1]
125363440: RAC serine/threonine-protein kinase [K04456; EC 2.7.11.1]
Akt1 (125363452): RAC-alpha serine/threonine-protein kinase [K04456; EC 2.7.11.1]
Chuk (125346167): inhibitor of nuclear factor kappa-B kinase subunit alpha isoform X1 [K04467; EC 2.7.11.10]
Ccnd1 (125362637): G1/S-specific cyclin-D1 [K04503]
Ifng (125347731): interferon gamma [K04687]
Stat3 (125366353): signal transducer and activator of transcription 3 isoform X1 [K04692]
Irf9 (125363490): interferon regulatory factor 9 [K04693]
Socs3 (125365407): suppressor of cytokine signaling 3 [K04696]
Pias1 (125367919): E3 SUMO-protein ligase PIAS1 isoform X1 [K04706; EC 2.3.2.-]
Cflar (125350402): CASP8 and FADD-like apoptosis regulator isoform X1 [K04724]
Bid (125342721): BH3-interacting domain death agonist [K04726]
Nfkbia (125363243): NF-kappa-B inhibitor alpha [K04734]
Rela (125361933): transcription factor p65 isoform X1 [K04735]
Ifnar1 (125351500): interferon alpha/beta receptor 1 [K05130]
Ifnar2 (125351502): interferon alpha/beta receptor 2 [K05131]
Tlr3 (125339466): toll-like receptor 3 isoform X1 [K05401]
Tbk1 (125361735): TANK-binding kinase 1 [K05410; EC 2.7.11.10]
Irf3 (125338811): interferon regulatory factor 3 [K05411]
125352688: interferon alpha [K05414]
125352696: interferon alpha [K05414]
125352709: interferon alpha [K05414]
125355685: interferon alpha [K05414]
125355696: interferon alpha [K05414]
125355728: interferon alpha [K05414]
125355740: interferon alpha [K05414]
125355751: interferon alpha [K05414]
Ifnb1 (125352673): interferon beta [K05415]
Ticam1 (125347643): toll-like receptor adapter molecule 1 [K05842]
125339492: claudin-22-like [K06087]
125339493: putative claudin-24 [K06087]
Cldn23 (125339631): claudin-23 [K06087]
Cldn6 (125340566): claudin-6 [K06087]
125340567: claudin-6 [K06087]
Cldn9 (125340568): claudin-9 [K06087]
Cldn18 (125342672): claudin-18 [K06087]
Cldn2 (125344327): claudin-2 [K06087]
Cldn12 (125346985): claudin-12 isoform X1 [K06087]
Cldn25 (125347795): putative claudin-25 [K06087]
Cldn10 (125348165): claudin-10 isoform X1 [K06087]
Cldn5 (125349375): claudin-5 [K06087]
Cldn14 (125351177): claudin-14 [K06087]
Cldn8 (125351224): claudin-8 [K06087]
Cldn17 (125351225): claudin-17 [K06087]
Cldn16 (125351877): claudin-16 isoform X1 [K06087]
Cldn1 (125351878): claudin-1 [K06087]
Cldn11 (125351988): claudin-11 [K06087]
Cldn19 (125355010): claudin-19 [K06087]
Cldn3 (125355124): claudin-3 [K06087]
Cldn20 (125357432): LOW QUALITY PROTEIN: claudin-20 [K06087]
Cldn7 (125365249): claudin-7 [K06087]
Cldn15 (125367872): claudin-15 [K06087]
Cldn4 (125368338): claudin-4 [K06087]
Ocln (125367457): occludin [K06088]
Cd81 (125362273): CD81 antigen [K06508]
Rb1 (125348277): retinoblastoma-associated protein isoform X1 [K06618]
E2f3 (125352980): transcription factor E2F3 isoform X1 [K06620]
Cdkn1a (125352645): cyclin-dependent kinase inhibitor 1 [K06625]
125344870: 14-3-3 protein epsilon-like [K06630]
125345592: 14-3-3 protein epsilon-like [K06630]
125345599: 14-3-3 protein epsilon-like [K06630]
Ywhae (125365431): 14-3-3 protein epsilon [K06630]
125366748: 14-3-3 protein epsilon-like [K06630]
125367231: 14-3-3 protein epsilon-like [K06630]
Psme3 (125366391): proteasome activator complex subunit 3 [K06698]
Ikbkb (125339226): inhibitor of nuclear factor kappa-B kinase subunit beta [K07209; EC 2.7.11.10]
Ikbkg (125343265): NF-kappa-B essential modulator isoform X1 [K07210]
Ikbke (125359552): inhibitor of nuclear factor kappa-B kinase subunit epsilon [K07211; EC 2.7.11.10]
Ppara (125357207): peroxisome proliferator-activated receptor alpha [K07294]
Kras (125342925): GTPase KRas isoform X1 [K07827]
Nras (125355453): GTPase NRas [K07828]
Rxra (125350952): LOW QUALITY PROTEIN: retinoic acid receptor RXR-alpha [K08524]
Nr1h3 (125362235): oxysterols receptor LXR-alpha isoform X1 [K08536]
125340682: cytochrome c [K08738]
125342686: cytochrome c [K08738]
125343758: cytochrome c [K08738]
125343937: cytochrome c [K08738]
125346485: cytochrome c [K08738]
125346688: cytochrome c [K08738]
125346809: cytochrome c [K08738]
125346839: cytochrome c [K08738]
125349968: cytochrome c [K08738]
125350033: cytochrome c [K08738]
125352267: cytochrome c [K08738]
125353077: cytochrome c [K08738]
125353474: cytochrome c [K08738]
125357681: cytochrome c [K08738]
125363102: cytochrome c [K08738]
125363274: cytochrome c [K08738]
125365590: cytochrome c [K08738]
125366846: cytochrome c [K08738]
Araf (125343344): serine/threonine-protein kinase A-Raf [K08845; EC 2.7.11.1]
E2f2 (125354710): transcription factor E2F2 [K09389]
Irf7 (125361218): interferon regulatory factor 7 isoform X1 [K09447]
Jak1 (125355256): tyrosine-protein kinase JAK1 [K11217; EC 2.7.10.2]
Tyk2 (125348719): non-receptor tyrosine-protein kinase TYK2 isoform X1 [K11219; EC 2.7.10.2]
Stat1 (125350458): signal transducer and activator of transcription 1-alpha/beta [K11220]
Stat2 (125362786): signal transducer and activator of transcription 2 isoform X1 [K11221]
Ldlr (125348726): low-density lipoprotein receptor [K12473]
Rigi (125362109): antiviral innate immune response receptor RIG-I isoform X1 [K12646; EC 5.6.2.6]
Mavs (125353299): mitochondrial antiviral-signaling protein [K12648]
Scarb1 (125349214): scavenger receptor class B member 1 isoform X1 [K13885]
Bak1 (125352692): bcl-2 homologous antagonist/killer [K14021]
125347736: 2'-5'-oligoadenylate synthetase [K14216; EC 2.7.7.84]
125346297: interferon-induced protein with tetratricopeptide repeats 1 [K14217]
Mx1 (125351439): interferon-induced GTP-binding protein Mx [K14754]
Rsad2 (125356755): radical S-adenosyl methionine domain-containing protein 2 [K15045]
Eif2ak2 (125356561): interferon-induced, double-stranded RNA-activated protein kinase [K16195; EC 2.7.11.1]
Ywhab (125353817): 14-3-3 protein beta/alpha [K16197]
125356548: 14-3-3 protein beta/alpha-like [K16197]
Ywhaq (125356744): 14-3-3 protein theta [K16197]
Ywhaz (125360428): 14-3-3 protein zeta/delta [K16197]
Ywhah (125349313): 14-3-3 protein eta [K16198]
Ywhag (125368078): 14-3-3 protein gamma [K16198]
E2f1 (125352360): transcription factor E2F1 [K17454]
